Other Amino Acid Metabolism in Prauserella marina DSM 45268
Subsystem of EMBL GEMs Prauserella marina DSM 45268, a genome-scale metabolic model of Prauserella marina DSM 45268. It holds 3 reactions and 2 genes.
The model file names no subsystems; reactions are grouped by the subsystem or pathway that their identifiers have in BiGG, VMH, KEGG or MetaCyc, so a group may be only a fragment of its pathway.

1. Amidase, EC 3.5.1.4
   H2O + Acetamide => Acetate + Ammonium  (cytosol)
   Genes: WP_091801611.1

2. Choline dehydrogenase, EC 1.1.1.1
   Choline + NAD+ => Betaine aldehyde + H+ + NADH  (cytosol)

3. G glutamyltransferase, EC 2.3.2.2
   L-Alanine + Reduced glutathione => Cys-Gly + 5 L Glutamyl L alanine  (cytosol)
   Genes: WP_091801053.1